Organism: Lactuca sativa
Source: MapMan bin assignment (PLAZA 5.0)

Genes assigned to this bin (1):
- Lsat_1_v5_gn_1_116501

MapMan bin: Cellular respiration > oxidative phosphorylation > NADH dehydrogenase complex > non-core modules > alpha subcomplex > component NDUFA6
Identifier: 2.4.1.4.1.5
Parent bin: Cellular respiration > oxidative phosphorylation > NADH dehydrogenase complex > non-core modules > alpha subcomplex
